L-proline degradation into L-glutamate in Talaromyces rugulosus

Class: Amino-acid degradation. Proteins placed by automatic annotation (unreviewed entries).

Sub-pathway: L-glutamate from L-proline
Step 2 of 2: L-glutamate gamma-semialdehyde dehydrogenase (EC 1.2.1.88). Genes: TRUGW13939_06537 (A0A7H8R3H0)
  L-glutamate 5-semialdehyde + NAD(+) + H2O = L-glutamate + NADH + 2 H(+) [RHEA:30235]
